Ubiquinone biosynthesis in Pavo cristatus

Class: Cofactor biosynthesis. Proteins placed by automatic annotation (unreviewed entries).

Member: 2-methoxy-6-polyprenyl-1,4-benzoquinol methylase (EC 2.1.1.201). Genes: COQ5 (A0A8C9FD77)
  a 2-methoxy-6-(all-trans-polyprenyl)benzene-1,4-diol + S-adenosyl-L-methionine = a 5-methoxy-2-methyl-3-(all-trans-polyprenyl)benzene-1,4-diol + S-adenosyl-L-homocysteine + H(+) [RHEA:28286]
Member: 3-demethylubiquinol 3-O-methyltransferase (EC 2.1.1.64); polyprenyldihydroxybenzoate methyltransferase (EC 2.1.1.114). Genes: COQ3 (A0A8C9FRN2)
  a 3-demethylubiquinol + S-adenosyl-L-methionine = a ubiquinol + S-adenosyl-L-homocysteine + H(+) [RHEA:44380]
  a 3-demethylubiquinone + S-adenosyl-L-methionine = a ubiquinone + S-adenosyl-L-homocysteine [RHEA:81215]
  a 3,4-dihydroxy-5-(all-trans-polyprenyl)benzoate + S-adenosyl-L-methionine = a 4-hydroxy-3-methoxy-5-(all-trans-polyprenyl)benzoate + S-adenosyl-L-homocysteine + H(+) [RHEA:44452]
Member: 4-hydroxybenzoate polyprenyltransferase (EC 2.5.1.39). Genes: COQ2 (A0A8C9FMU4)
  an all-trans-polyprenyl diphosphate + 4-hydroxybenzoate = a 4-hydroxy-3-(all-trans-polyprenyl)benzoate + diphosphate [RHEA:44504]
  all-trans-decaprenyl diphosphate + 4-hydroxybenzoate = 4-hydroxy-3-(all-trans-decaprenyl)benzoate + diphosphate [RHEA:44564]
  all-trans-nonaprenyl diphosphate + 4-hydroxybenzoate = 4-hydroxy-3-(all-trans-nonaprenyl)benzoate + diphosphate [RHEA:17709]
Member: 4-hydroxybenzoate polyprenyltransferase (EC 2.5.1.39). Genes: ENSPSTG00000005509.1 (A0A8C9EYH4), ENSPSTG00000015519.1 (A0A8C9FUP3)
  all-trans-decaprenyl diphosphate + 4-hydroxybenzoate = 4-hydroxy-3-(all-trans-decaprenyl)benzoate + diphosphate [RHEA:44564]
  menadiol + (2E,6E,10E)-geranylgeranyl diphosphate = menaquinol-4 + diphosphate [RHEA:74083]
Member: 3-demethoxyubiquinol 3-hydroxylase (EC 1.14.99.60). Genes: COQ7 (A0A8C9L8M6)
  a 5-methoxy-2-methyl-3-(all-trans-polyprenyl)benzene-1,4-diol + AH2 + O2 = a 3-demethylubiquinol + A + H2O [RHEA:50908]
Member: 4-hydroxy-3-methoxy-5-polyprenylbenzoate decarboxylase (EC 4.1.1.130). Genes: COQ4 (A0A8C9EG46)
  a 4-hydroxy-3-methoxy-5-(all-trans-polyprenyl)benzoate + H(+) = a 2-methoxy-6-(all-trans-polyprenyl)phenol + CO2 [RHEA:81179]
Member: 4-hydroxy-3-polyprenylbenzoate 5-hydroxylase (EC 1.14.15.45); 2-methoxy-6-polyprenylphenol 4-hydroxylase (EC 1.14.15.46). Genes: COQ6 (A0A8C9FUV4)
  a 4-hydroxy-3-(all-trans-polyprenyl)benzoate + 2 reduced [2Fe-2S]-[ferredoxin] + O2 + 2 H(+) = a 3,4-dihydroxy-5-(all-trans-polyprenyl)benzoate + 2 oxidized [2Fe-2S]-[ferredoxin] + H2O [RHEA:81195]
  a 2-methoxy-6-(all-trans-polyprenyl)phenol + 2 reduced [2Fe-2S]-[ferredoxin] + O2 + 2 H(+) = a 2-methoxy-6-(all-trans-polyprenyl)benzene-1,4-diol + 2 oxidized [2Fe-2S]-[ferredoxin] + H2O [RHEA:81183]
Other members. Genes: ENSPSTG00000018680.1 (A0A8C9G5A5), ENSPSTG00000018719.1 (A0A8C9G6E9)
